MapMan bin: secondary metabolism > flavonoids > dihydroflavonols > dihydroflavonol 4-reductase
Species: Eucalyptus grandis
Database: MapMan bin assignment (MapMan 3, Phytozome 201)
Identifier: 16.8.3.1
Parent bin: secondary metabolism > flavonoids > dihydroflavonols

Genes assigned to this bin (47):
- LOC104432618 (cinnamoyl-CoA reductase 1)
- XM_030645868.1
- LOC104427868 (phenylacetaldehyde reductase)
- LOC104454633 (phenylacetaldehyde reductase)
- LOC104450348 (cinnamoyl-CoA reductase 1)
- LOC104430684 (vestitone reductase)
- EUGRSUZ_F03604
- EUGRSUZ_L02744
- LOC104454627 (phenylacetaldehyde reductase)
- LOC104454635 (phenylacetaldehyde reductase)
- LOC104433856 (phenylacetaldehyde reductase)
- LOC120294625 (phenylacetaldehyde reductase-like)
- LOC104444352 (vestitone reductase)
- EUGRSUZ_G03350
- LOC104454623 (phenylacetaldehyde reductase)
- EUGRSUZ_L03068
- LOC104450200 (putative anthocyanidin reductase)
- LOC104441057 (anthocyanidin reductase ((2S)-flavan-3-ol-forming))
- EUGRSUZ_D00700
- LOC104444353 (vestitone reductase)
- EUGRSUZ_F03954
- LOC104446286 (vestitone reductase)
- EUGRSUZ_G03352
- LOC104419064 (tetraketide alpha-pyrone reductase 1)
- LOC104433852 (phenylacetaldehyde reductase)
- LOC104444363 (vestitone reductase)
- EUGRSUZ_E01438
- EUGRSUZ_L02743
- LOC104433851 (phenylacetaldehyde reductase)
- LOC104448776 (dihydroflavonol 4-reductase)
- EUGRSUZ_G03356
- EUGRSUZ_G03353
- LOC104444364 (vestitone reductase)
- LOC104454625 (phenylacetaldehyde reductase)
- EUGRSUZ_E01435
- LOC104442162 (dihydroflavonol 4-reductase)
- LOC104443260 (vestitone reductase)
- LOC104452534 (phenylacetaldehyde reductase)
- LOC104443539 (cinnamoyl-CoA reductase-like SNL6)
- LOC104444359 (vestitone reductase)
- EUGRSUZ_L03272
- LOC104444354 (vestitone reductase)
- LOC104454628 (uncharacterized LOC104454628)
- LOC104419251 (cinnamoyl-CoA reductase-like SNL6)
- LOC104444362 (vestitone reductase)
- LOC104446290 (vestitone reductase)
- LOC104441153 (anthocyanidin reductase ((2S)-flavan-3-ol-forming))
